One subsystem of EMBL GEMs Corynebacterium diphtheriae NCTC11397, a genome-scale metabolic model of Corynebacterium diphtheriae NCTC11397: 4 reactions.
The model file names no subsystems; reactions are grouped by the subsystem or pathway that their identifiers have in BiGG, VMH, KEGG or MetaCyc, so a group may be only a fragment of its pathway.

reaction | equation | compartment | EC | gene rule | PMID
Galactosyltransferase LPS O antigen biosynthesis | Undecaprenyl phosphate + UDPgalactose -> UMP + Undecaprenyl-diphosphate-galactose | cytosol | - | - | -
Rhamnosyl transferase LPS O antigen biosynthesis | DTDP-L-rhamnose + Undecaprenyl-diphosphate-galactose -> DTDP + H+ + Undecaprenyl-diphosphate-galactose-rhamnose | cytosol | - | - | -
Mannosyl transferase LPS O antigen biosynthesis | GDP-D-mannose + Undecaprenyl-diphosphate-galactose-rhamnose -> GDP + H+ + Undecaprenyl-diphosphate-galactose-rhamnose-mannose | cytosol | - | - | -
Abequosyl transferase LPS O antigen biosynthesis | Undecaprenyl-diphosphate-galactose-rhamnose-mannose + CDP-abequose -> CDP + H+ + Undecaprenyl diphosphate galactose-rhamnose-mannose-abequose | cytosol | - | - | -

Subsystem: Lipopolysaccharide Biosynthesis / Recycling